Organism: Rubrobacter xylanophilus DSM 9941, genome GCF_000014185.1 (Actinomycetota); 5 of 12 orthologous groups of one pathway present.

- RlmH, 23S rRNA pseudoU1915 N3-methylase RlmH (COG1576; EC 2.1.1.177): RXYL_RS08465 (WP_011564640.1, 158 aa)
  pseudouridine(1915) in 23S rRNA + S-adenosyl-L-methionine = N(3)-methylpseudouridine(1915) in 23S rRNA + S-adenosyl-L-homocysteine + H(+)
- RlmK, 23S rRNA G2069 N7-methylase RlmK or C1962 C5-methylase RlmI (COG1092; EC 2.1.1.264): RXYL_RS04245 (WP_011563831.1, 391 aa)
  guanosine(2069) in 23S rRNA + S-adenosyl-L-methionine = N(2)-methylguanosine(2069) in 23S rRNA + S-adenosyl-L-homocysteine + H(+)
- RlmN, 23S rRNA A2503 and tRNA A37 adenine C2-methylase RlmN (COG0820; EC 2.1.1.192): RXYL_RS02240 (WP_011563436.1, 355 aa)
  (1) adenosine(2503) in 23S rRNA + 2 reduced [2Fe-2S]-[ferredoxin] + 2 S-adenosyl-L-methionine = 2-methyladenosine(2503) in 23S rRNA + 5'-deoxyadenosine + L-methionine + 2 oxidized [2Fe-2S]-[ferredoxin] + S-adenosyl-L-homocysteine. (2) adenosine(37) in tRNA + 2 reduced [2Fe-2S]-[ferredoxin] + 2 S-adenosyl-L-methionine = 2-methyladenosine(37) in tRNA + 5'-deoxyadenosine + L-methionine + 2 oxidized [2Fe-2S]-[ferredoxin] + S-adenosyl-L-homocysteine
- RluA, 23S rRNA- or tRNA-specific pseudouridine synthase RluA (COG0564; EC 5.4.99.28;EC 5.4.99.29): RXYL_RS07540 (WP_198004935.1, 304 aa)
  uridine(32) in tRNA = pseudouridine(32) in tRNA; uridine(746) in 23S rRNA = pseudouridine(746) in 23S rRNA
- YhaM, 23S rRNA maturation 3'-5' exoribonuclease YhaM (COG3481): RXYL_RS09975 (WP_011564950.1, 295 aa)
Not found in this genome: RlmE (COG0293), RlmF (COG3129), RlmJ (COG2961), RlmL (COG0116), RlmM (COG2933), RlhA (COG0826), MrnC (COG1939)

Pathway or system: 23S rRNA modification.
